A KEGG organism pathway
Organism: Corvus cornix (hooded crow) (Eukaryotes > Animals > Birds > Passeriformes)
Genes are placed on KEGG's reference pathway by orthology. The organism may not use every step.

Reaction sequence 1:
1) L-Ornithine <=> L-Glutamate 5-semialdehyde. L-Ornithine + 2-Oxoglutarate <=> L-Glutamate 5-semialdehyde + L-Glutamate (R00667, EC 2.6.1.13). Catalysed by ornithine--oxo-acid transaminase: OAT (104694949).
2) L-Glutamate 5-semialdehyde <=> (S)-1-Pyrroline-5-carboxylate. L-Glutamate 5-semialdehyde <=> (S)-1-Pyrroline-5-carboxylate + H2O (R03314). Non-enzymatic.
3) (S)-1-Pyrroline-5-carboxylate <=> L-Proline. L-Proline + NAD+ <=> (S)-1-Pyrroline-5-carboxylate + NADH + H+ (R01248, EC 1.5.1.2). Catalysed by pyrroline-5-carboxylate reductase: PYCR3 (104692591), PYCR1 (104698224). Alternatively: L-Proline + NADP+ <=> (S)-1-Pyrroline-5-carboxylate + NADPH + H+ (R01251, EC 1.5.1.2). Catalysed by pyrroline-5-carboxylate reductase: PYCR3, PYCR1.
4) L-Proline => (S)-1-Pyrroline-5-carboxylate. L-Proline + Quinone <=> (S)-1-Pyrroline-5-carboxylate + Hydroquinone (R01253, EC 1.5.5.2). Catalysed by proline dehydrogenase: PRODH (104694978).

Reaction sequence 2:
1) L-Arginine <=> Guanidinoacetate. L-Arginine + Glycine <=> L-Ornithine + Guanidinoacetate (R00565, EC 2.1.4.1). Catalysed by glycine amidinotransferase: GATM (104684102).
2) Guanidinoacetate => Creatine. S-Adenosyl-L-methionine + Guanidinoacetate <=> S-Adenosyl-L-homocysteine + Creatine (R01883, EC 2.1.1.2). Catalysed by guanidinoacetate N-methyltransferase: GAMT (104697066).
3) Creatine => Phosphocreatine. ATP + Creatine <=> ADP + Phosphocreatine (R01881, EC 2.7.3.2). Catalysed by creatine kinase: 104684040, CKB (104686814), CKMT2 (104695827).
4) Phosphocreatine => Creatinine. Phosphocreatine <=> Creatinine + Orthophosphate (R07420). Non-enzymatic.

Reaction sequence 3:
1) L-Glutamate => L-Glutamyl 5-phosphate. ATP + L-Glutamate <=> ADP + L-Glutamyl 5-phosphate (R00239, EC 2.7.2.11). Catalysed by delta-1-pyrroline-5-carboxylate synthetase: ALDH18A1 (104694923).
2) L-Glutamyl 5-phosphate => L-Glutamate 5-semialdehyde. L-Glutamate 5-semialdehyde + Orthophosphate + NADP+ <=> L-Glutamyl 5-phosphate + NADPH + H+ (R03313, EC 1.2.1.41). Catalysed by delta-1-pyrroline-5-carboxylate synthetase: ALDH18A1.
3) L-Glutamate 5-semialdehyde <=> (S)-1-Pyrroline-5-carboxylate. L-Glutamate 5-semialdehyde <=> (S)-1-Pyrroline-5-carboxylate + H2O (R03314). Non-enzymatic.
4) (S)-1-Pyrroline-5-carboxylate <=> L-Proline. Reaction R01251 (PYCR3, PYCR1), as in step 3 of reaction sequence 1.

Reaction sequence 4:
1) L-Arginine => L-Ornithine. L-Arginine + H2O <=> L-Ornithine + Urea (R00551, EC 3.5.3.1). Catalysed by arginase: ARG2 (104688335).
2) L-Ornithine => Putrescine. L-Ornithine <=> Putrescine + CO2 (R00670, EC 4.1.1.17). Catalysed by ornithine decarboxylase: ODC1 (104685442).

Reaction sequence 5 (genes listed for only part of it):
1) Putrescine => N-Acetylputrescine. Reaction R01156. No gene is listed for this step.
2) N-Acetylputrescine => N4-Acetylaminobutanal. N-Acetylputrescine + H2O + Oxygen <=> N4-Acetylaminobutanal + Ammonia + Hydrogen peroxide (R04025, EC 1.4.3.4). Catalysed by monoamine oxidase: 104686235, 104686357.
3) N4-Acetylaminobutanal => 4-Acetamidobutanoate. N4-Acetylaminobutanal + NAD+ + H2O <=> 4-Acetamidobutanoate + NADH + H+ (R05050, EC 1.2.1.3). Catalysed by aldehyde dehydrogenase (NAD+): ALDH2 (104688675), 104691019, 109145003; aldehyde dehydrogenase family 9 member A1: ALDH9A1 (104695470); aldehyde dehydrogenase family 7 member A1: ALDH7A1 (104690506).
4) 4-Acetamidobutanoate => 4-Aminobutanoate. Reaction R01987. No gene is listed for this step.

Reaction sequence 6 (genes listed for only part of it):
1) L-Arginine => Agmatine. Reaction R00566. No gene is listed for this step.
2) Agmatine => Putrescine. Reaction R01157. No gene is listed for this step.
3) New starting compound: S-Adenosyl-L-methionine => S-Adenosylmethioninamine. S-Adenosyl-L-methionine + H+ <=> S-Adenosylmethioninamine + CO2 (R00178, EC 4.1.1.50). Catalysed by S-adenosylmethionine decarboxylase: AMD1 (104691386).
4) S-Adenosylmethioninamine + Putrescine => Spermidine. S-Adenosylmethioninamine + Putrescine <=> 5'-Methylthioadenosine + Spermidine (R01920, EC 2.5.1.16). Catalysed by spermidine synthase: SRM (104693354).

Further reactions:
- L-Arginine => N(omega)-Hydroxyarginine. L-Arginine + Oxygen + NADPH + H+ <=> N(omega)-Hydroxyarginine + NADP+ + H2O (R00558, EC 1.14.13.39). Catalysed by nitric-oxide synthase, brain: NOS1 (104695038); nitric-oxide synthase, inducible: NOS2 (104690967).
- N(omega)-Hydroxyarginine => Nitric oxide. NADPH + 2 N(omega)-Hydroxyarginine + 2 Oxygen + H+ <=> NADP+ + 2 Nitric oxide + 2 L-Citrulline + 2 H2O (R00111, EC 1.14.13.39). Catalysed by nitric-oxide synthase, brain: NOS1; nitric-oxide synthase, inducible: NOS2.
- 4-Guanidinobutanoate <=> 4-Aminobutanoate. 4-Guanidinobutanoate + H2O <=> 4-Aminobutanoate + Urea (R01990, EC 3.5.3.7). Catalysed by taurocyamine/4-guanidinobutanoate/3-guanidinopropanoate hydrolase: AGMAT (104697552).
- 4-Aminobutanoate => 4-Guanidinobutanoate. L-Arginine + 4-Aminobutanoate <=> L-Ornithine + 4-Guanidinobutanoate (R01989, EC 2.1.4.1). Catalysed by glycine amidinotransferase: GATM.
- 4-Aminobutanoate <=> Homocarnosine. ATP + L-Histidine + 4-Aminobutanoate <=> ADP + Orthophosphate + Homocarnosine (R01991, EC 6.3.2.11). Catalysed by carnosine synthase: CARNS1 (120410069).
- 4-Aminobutanoate => Homocarnosine. Homocarnosine + H2O <=> 4-Aminobutanoate + L-Histidine (R01992, EC 3.4.13.18, 3.4.13.20). Catalysed by beta-Ala-His dipeptidase: CNDP1 (104685799); cytosolic nonspecific dipeptidase: CNDP2 (104685798).
- 4-Aminobutyraldehyde => 4-Aminobutanoate. 4-Aminobutyraldehyde + NADP+ + H2O <=> 4-Aminobutanoate + NADPH + H+ (R01986, EC 1.2.1.3). Catalysed by aldehyde dehydrogenase (NAD+): ALDH2, 104691019, 109145003; aldehyde dehydrogenase family 9 member A1: ALDH9A1; aldehyde dehydrogenase family 7 member A1: ALDH7A1.
- 4-Aminobutyraldehyde => 4-Aminobutanoate. 4-Aminobutyraldehyde + NAD+ + H2O <=> 4-Aminobutanoate + NADH + H+ (R02549, EC 1.2.1.3). Catalysed by aldehyde dehydrogenase (NAD+): ALDH2, 104691019, 109145003; aldehyde dehydrogenase family 9 member A1: ALDH9A1; aldehyde dehydrogenase family 7 member A1: ALDH7A1.
- Putrescine => N-Acetylputrescine. Acetyl-CoA + Putrescine <=> CoA + N-Acetylputrescine (R01154, EC 2.3.1.57). Catalysed by diamine N-acetyltransferase: SAT1 (104686198).
- S-Adenosylmethioninamine + Spermidine => Spermine. S-Adenosylmethioninamine + Spermidine <=> 5'-Methylthioadenosine + Spermine (R02869, EC 2.5.1.22). Catalysed by spermine synthase: SMS (104686193).
- Spermine => Spermidine. Spermine + Oxygen + H2O <=> Spermidine + 3-Aminopropanal + Hydrogen peroxide (R09076, EC 1.5.3.16). Catalysed by spermine oxidase: SMOX (104690827).
- L-Proline => Hydroxyproline. L-Proline + 2-Oxoglutarate + Oxygen <=> Hydroxyproline + Succinate + CO2 (R01252, EC 1.14.11.2). Catalysed by prolyl 4-hydroxylase: P4HA1 (104695051), P4HA2 (104697984), P4HA3 (104698140).
- L-1-Pyrroline-3-hydroxy-5-carboxylate => Hydroxyproline. Hydroxyproline + NAD+ <=> L-1-Pyrroline-3-hydroxy-5-carboxylate + NADH + H+ (R03291, EC 1.5.1.2). Catalysed by pyrroline-5-carboxylate reductase: PYCR3, PYCR1.
- L-1-Pyrroline-3-hydroxy-5-carboxylate => Hydroxyproline. Hydroxyproline + NADP+ <=> L-1-Pyrroline-3-hydroxy-5-carboxylate + NADPH + H+ (R03293, EC 1.5.1.2). Catalysed by pyrroline-5-carboxylate reductase: PYCR3, PYCR1.
- L-erythro-4-Hydroxyglutamate => (4R)-4-Hydroxy-2-oxoglutarate. L-erythro-4-Hydroxyglutamate + 2-Oxoglutarate <=> (4R)-4-Hydroxy-2-oxoglutarate + L-Glutamate (R05052, EC 2.6.1.1). Catalysed by aspartate aminotransferase, cytoplasmic: GOT1 (104697906); aspartate aminotransferase, mitochondrial: GOT2 (104687524).
- (4R)-4-Hydroxy-2-oxoglutarate => Glyoxylate + Pyruvate. (4R)-4-Hydroxy-2-oxoglutarate <=> Pyruvate + Glyoxylate (R00471, EC 4.1.3.16). Catalysed by 4-hydroxy-2-oxoglutarate aldolase: HOGA1 (104695887).
- D-Proline => 1-Pyrroline-2-carboxylate. D-Proline + Oxygen <=> 1-Pyrroline-2-carboxylate + Hydrogen peroxide (R02894, EC 1.4.3.3). Catalysed by D-amino-acid oxidase: DAO (104688662).
- Peptide => L-Proline. Peptide + H2O <=> L-Proline + Peptide (R00135, EC 3.4.11.5). Catalysed by cytosol aminopeptidase: LAP3 (104690899).
- trans-3-Hydroxy-L-proline => 1-Pyrroline-2-carboxylate. trans-3-Hydroxy-L-proline <=> 1-Pyrroline-2-carboxylate + H2O (R04374, EC 4.2.1.77). Catalysed by trans-L-3-hydroxyproline dehydratase: L3HYPDH (104684550).

Name of this pathway: Arginine and proline metabolism - Corvus cornix (hooded crow)
KEGG pathway ccw00330
Class: Metabolism > Amino acid metabolism

Modules complete in this genome:
- Polyamine biosynthesis, arginine => ornithine => putrescine (M00134)
- GABA biosynthesis, eukaryotes, putrescine => GABA (M00135)
- Creatine pathway (M00047)
- Proline biosynthesis, glutamate => proline (M00015)
- Proline metabolism (M00972)
